daphnetin modification

Organism: Helianthus annuus
Source: SunflowerCyc enzyme list, placed on PMN pathways by enzyme name (computationally predicted pathway/genome database)

Identifier: PWY-7055
Pathway class: Coumarins Biosynthesis
Linked pathways: daphnetin -> daphnin interconversion
Expected taxonomic range: Spermatophyta
Expected taxonomic range: Spermatophyta
References: PMID 18487633, 12480941, 10403826

Summary (from the reference record of this pathway):
Simple hydroxylated and methoxylated coumarins are widely distributed in plants as well as in microorganisms and animals. Contrary to that the more complex coumarins (e.g. bicoumarins) are often highly specific for certain plant families with only limited knowledge about their metabolic scope or physiological functions. Among the estimated 1000 natural occurring coumarins so far only a minority could be linked to metabolic activities in plants such as growth and development processes, or acting as peroxyl radical scavengers [PMID 12480941] and defense agents. Daphnetin (7,8-dihydroxycoumarin), the aglycone of daphnin, has been first isolated and characterized in Hydrangea macrophylla and later on shown to be present in other plant families as well (e.g. ). Daphnetin has been reported to undergo a variety of metabolic modifications. Besides position specific glycosylation in ring position 3 ([PMID 18487633]), 4 (), 7 () and 8 ( () daphnetin was also the exclusive substrate for a O-methyltransferase forming 7-hydroxy-8-methoxycoumarin (hydrangetin) ([PMID 12480941]). Interestingly, daphnetin had also been reported as a protein kinase inhibitor ([PMID 10403826]). The fact that its methoxylation modulated the kinase inhibition and as a result influenced cold acclimation and photosystem II excitation pressure in rye ([PMID 12480941]) has been discussed as a hormone-like signaling event () which has not been reported for coumarins before.

Reactions in order:
1. daphnetin + D-glucopyranose => daphnetin-8-glucoside + H2O (EC 2.4.1.-; RXN-13454)
   no enzyme is linked to this step in the database
2. UDP-α-D-glucose + daphnetin => UDP + 4-O- β -D-glucosyl-daphnetin + H+ (EC 2.4.1.126; RXN-13450)
   no enzyme is linked to this step in the database
3. S-adenosyl-L-methionine + daphnetin => S-adenosyl-L-homocysteine + 7-hydroxy-8-methoxycoumarin + H+ (EC 2.1.1.-; RXN-13448)
   no enzyme is linked to this step in the database
4. UDP-α-D-glucose + daphnetin => UDP + 3-O-β-D-glucosyl-daphnetin + H+ (EC 2.4.1.91; RXN-13452)
   enzyme: daphnetin 3-O-glucosyltransferase, encoded by HanXRQChr16g0513101, HanXRQChr16g0513091, HanXRQChr05g0147171, HanXRQChr13g0393451, HanXRQChr14g0439071

Genes (5): HanXRQChr16g0513101, HanXRQChr16g0513091, HanXRQChr05g0147171, HanXRQChr13g0393451, HanXRQChr14g0439071
